Cytoskeleton organisation > nuclear dynamics > nuclear shape determination > CRWN-interacting protein *(KAKU4)
Solanum tuberosum, MapMan bin assignment (Mercator4 v7, UniTato)

Identifier: 20.4.4.2
Parent bin: Cytoskeleton organisation > nuclear dynamics > nuclear shape determination

Genes assigned to this bin (2):
- Soltu.DM.05G025660
- Soltu.DM.08G002070
